Tricarboxylic acid cycle in Panicum hallii var. hallii

Class: Carbohydrate metabolism. Proteins placed by automatic annotation (unreviewed entries).

Sub-pathway: succinate from succinyl-CoA (ligase route)
Step 1 of 1: succinate--CoA ligase (ADP-forming) (EC 6.2.1.5). Genes: GQ55_2G411100 (A0A2T7EXT7), GQ55_1G304900 (A0A2T7F974)
  succinate + ATP + CoA = succinyl-CoA + ADP + phosphate [RHEA:17661]

Sub-pathway: fumarate from succinate (eukaryal route)
Step 1 of 1: succinate dehydrogenase (EC 1.3.5.1). Genes: GQ55_9G065200 (A0A2T7C0A7), GQ55_6G011000 (A0A2T7D2L8), GQ55_6G018800 (A0A2T7D2U8), GQ55_2G237400 (A0A2T7ERQ1)
  a quinone + succinate = fumarate + a quinol [RHEA:40523]

Not placed at a step:
Other members. Genes: GQ55_9G342600 (A0A2T7C8G5)
